A KEGG organism pathway
Organism: Histoplasma mississippiense (Eukaryotes > Fungi > Ascomycetes > Eurotiomycetes)
Genes are placed on KEGG's reference pathway by orthology. The organism may not use every step.

[Reaction sequence 1]
1) Phosphoenolpyruvate + D-Erythrose 4-phosphate => 2-Dehydro-3-deoxy-D-arabino-heptonate 7-phosphate. Phosphoenolpyruvate + D-Erythrose 4-phosphate + H2O <=> 2-Dehydro-3-deoxy-D-arabino-heptonate 7-phosphate + Orthophosphate (R01826, EC 2.5.1.54). Catalysed by 3-deoxy-7-phosphoheptulonate synthase: HCAG_03270, HCAG_06194, HCAG_08116.
2) 2-Dehydro-3-deoxy-D-arabino-heptonate 7-phosphate => 3-Dehydroquinate. 2-Dehydro-3-deoxy-D-arabino-heptonate 7-phosphate <=> 3-Dehydroquinate + Orthophosphate (R03083, EC 4.2.3.4). Catalysed by pentafunctional AROM polypeptide: HCAG_06699.
3) 3-Dehydroquinate <=> 3-Dehydroshikimate. 3-Dehydroquinate <=> 3-Dehydroshikimate + H2O (R03084, EC 4.2.1.10). Catalysed by pentafunctional AROM polypeptide: HCAG_06699.
4) 3-Dehydroshikimate <=> Shikimate. Shikimate + NADP+ <=> 3-Dehydroshikimate + NADPH + H+ (R02413, EC 1.1.1.25). Catalysed by pentafunctional AROM polypeptide: HCAG_06699.
5) Shikimate => Shikimate 3-phosphate. ATP + Shikimate <=> ADP + Shikimate 3-phosphate (R02412, EC 2.7.1.71). Catalysed by pentafunctional AROM polypeptide: HCAG_06699.
6) Shikimate 3-phosphate <=> 5-O-(1-Carboxyvinyl)-3-phosphoshikimate. Phosphoenolpyruvate + Shikimate 3-phosphate <=> Orthophosphate + 5-O-(1-Carboxyvinyl)-3-phosphoshikimate (R03460, EC 2.5.1.19). Catalysed by pentafunctional AROM polypeptide: HCAG_06699.
7) 5-O-(1-Carboxyvinyl)-3-phosphoshikimate => Chorismate. 5-O-(1-Carboxyvinyl)-3-phosphoshikimate <=> Chorismate + Orthophosphate (R01714, EC 4.2.3.5). Catalysed by chorismate synthase: HCAG_05546.

[Reaction sequence 2]
1) Chorismate => Anthranilate. Chorismate + Ammonia <=> Anthranilate + Pyruvate + H2O (R00985, EC 4.1.3.27). Catalysed by anthranilate synthase component I: HCAG_05224; anthranilate synthase / indole-3-glycerol phosphate synthase / phosphoribosylanthranilate isomerase: HCAG_00748. Alternatively: Chorismate + L-Glutamine <=> Anthranilate + Pyruvate + L-Glutamate (R00986, EC 4.1.3.27). Catalysed by anthranilate synthase component I: HCAG_05224; anthranilate synthase / indole-3-glycerol phosphate synthase / phosphoribosylanthranilate isomerase: HCAG_00748.
2) Anthranilate <=> N-(5-Phospho-D-ribosyl)anthranilate. N-(5-Phospho-D-ribosyl)anthranilate + Diphosphate <=> Anthranilate + 5-Phospho-alpha-D-ribose 1-diphosphate (R01073, EC 2.4.2.18). Catalysed by anthranilate phosphoribosyltransferase: HCAG_01497.
3) N-(5-Phospho-D-ribosyl)anthranilate <=> 1-(2-Carboxyphenylamino)-1-deoxy-D-ribulose 5-phosphate (R03509, EC 5.3.1.24). Catalysed by anthranilate synthase / indole-3-glycerol phosphate synthase / phosphoribosylanthranilate isomerase: HCAG_00748.
4) 1-(2-Carboxyphenylamino)-1-deoxy-D-ribulose 5-phosphate <=> Indoleglycerol phosphate. 1-(2-Carboxyphenylamino)-1-deoxy-D-ribulose 5-phosphate <=> Indoleglycerol phosphate + CO2 + H2O (R03508, EC 4.1.1.48). Catalysed by anthranilate synthase / indole-3-glycerol phosphate synthase / phosphoribosylanthranilate isomerase: HCAG_00748.
5) Indoleglycerol phosphate <=> L-Tryptophan. L-Serine + Indoleglycerol phosphate <=> L-Tryptophan + D-Glyceraldehyde 3-phosphate + H2O (R02722, EC 4.2.1.20). Catalysed by tryptophan synthase: HCAG_05953.

[Reaction sequence 3]
1) Chorismate <=> Prephenate (R01715, EC 5.4.99.5). Catalysed by chorismate mutase: HCAG_00290.
2) Prephenate => Phenylpyruvate. Prephenate <=> Phenylpyruvate + H2O + CO2 (R01373, EC 4.2.1.51). Catalysed by prephenate dehydratase: HCAG_03050.
3) Phenylpyruvate <=> L-Phenylalanine. L-Phenylalanine + 2-Oxoglutarate <=> Phenylpyruvate + L-Glutamate (R00694, EC 2.6.1.1, 2.6.1.5, 2.6.1.57, 2.6.1.9). Catalysed by histidinol-phosphate aminotransferase: HCAG_06729; aromatic amino acid aminotransferase I / 2-aminoadipate transaminase: HCAG_04617; aspartate aminotransferase, cytoplasmic: HCAG_03751, HCAG_08678; aspartate aminotransferase, mitochondrial: HCAG_06102.

[Reaction sequence 4]
1) Chorismate <=> Prephenate. Reaction R01715 (HCAG_00290), as in step 1 of reaction sequence 3.
2) Prephenate <=> 3-(4-Hydroxyphenyl)pyruvate. Prephenate + NADP+ <=> 3-(4-Hydroxyphenyl)pyruvate + CO2 + NADPH + H+ (R01730, EC 1.3.1.13). Catalysed by prephenate dehydrogenase (NADP+): HCAG_08076.
3) 3-(4-Hydroxyphenyl)pyruvate <=> L-Tyrosine. L-Tyrosine + 2-Oxoglutarate <=> 3-(4-Hydroxyphenyl)pyruvate + L-Glutamate (R00734, EC 2.6.1.1, 2.6.1.5, 2.6.1.57, 2.6.1.9). Catalysed by histidinol-phosphate aminotransferase: HCAG_06729; aromatic amino acid aminotransferase I / 2-aminoadipate transaminase: HCAG_04617; aspartate aminotransferase, cytoplasmic: HCAG_03751, HCAG_08678; aspartate aminotransferase, mitochondrial: HCAG_06102.

[Further reactions]
  L-Arogenate => L-Phenylalanine. L-Arogenate <=> L-Phenylalanine + H2O + CO2 (R00691, EC 4.2.1.51). Catalysed by prephenate dehydratase: HCAG_03050.
  3-Dehydroshikimate => 3,4-Dihydroxybenzoate. 3-Dehydroshikimate <=> 3,4-Dihydroxybenzoate + H2O (R01627, EC 4.2.1.118). Catalysed by 3-dehydroshikimate dehydratase: HCAG_06386.

This pathway is Phenylalanine, tyrosine and tryptophan biosynthesis - Histoplasma mississippiense.
KEGG pathway aje00400
Class: Metabolism > Amino acid metabolism

[Modules complete in this genome]
  Shikimate pathway, phosphoenolpyruvate + erythrose-4P => chorismate (M00022)
  Tryptophan biosynthesis, chorismate => tryptophan (M00023)
  Phenylalanine biosynthesis, chorismate => phenylpyruvate => phenylalanine (M00024)
  Tyrosine biosynthesis, chorismate => HPP => tyrosine (M00025)
